A KEGG organism pathway
Organism: Megalobrama amblycephala (Wuchang bream) (Eukaryotes > Animals > Fishes > Cypriniformes)
Genes are placed on KEGG's reference pathway by orthology. The organism may not use every step.

## Genes
  eef1a1l3 (125257613): elongation factor 1-alpha-like [K03231]
  eef1a2 (125260461): elongation factor 1-alpha 2 [K03231]
  eef1a1b (125272358): elongation factor 1-alpha 1b isoform X1 [K03231]
  125275078: elongation factor 1-alpha [K03231]
  eef1a1a (125276947): elongation factor 1-alpha 1a [K03231]
  125249118: uncharacterized protein LOC125249118 isoform X1 [K03345; EC 3.4.22.68]
  senp2 (125274358): sentrin-specific protease 2 isoform X1 [K03345; EC 3.4.22.68]
  nmd3 (125248980): 60S ribosomal export protein NMD3 [K07562]
  ran (125259066): GTP-binding nuclear protein Ran isoform X1 [K07936]
  tpra (125249984): nucleoprotein TPR [K09291]
  tprb (125278198): nucleoprotein TPR [K09291]
  ube2ib (125257965): SUMO-conjugating enzyme UBC9-A [K10577]
  ube2ia (125270226): SUMO-conjugating enzyme UBC9-B [K10577]
  125273741: SUMO-conjugating enzyme UBC9-like [K10577]
  sumo3b (125270071): small ubiquitin-related modifier 3 [K12160]
  sumo2a (125273836): small ubiquitin like modifier 2a [K12160]
  sumo2b (125274159): small ubiquitin-related modifier 2 [K12160]
  sumo3a (125274366): small ubiquitin-related modifier 3-like isoform X1 [K12160]
  sumo1 (125274410): small ubiquitin-related modifier 1 [K12160]
  ranbp2 (125269573): RANBP2-like and GRIP domain-containing protein 5\/6 isoform X1 [K12172; EC 2.3.2.-]
  125269575: E3 SUMO-protein ligase RanBP2-like isoform X1 [K12172; EC 2.3.2.-]
  ddx39b (125274753): DEAD (Asp-Glu-Ala-Asp) box polypeptide 39B [K12812; EC 5.6.2.7]
  acin1a (125250962): apoptotic chromatin condensation inducer in the nucleus [K12875]
  acin1b (125264487): apoptotic chromatin condensation inducer in the nucleus [K12875]
  rbm8a (125243882): RNA-binding protein 8A [K12876]
  magoh (125279355): protein mago nashi [K12877]
  thoc1 (125261460): THO complex subunit 1 [K12878]
  thoc2 (125258959): THO complex subunit 2 [K12879]
  thoc3 (125259266): THO complex subunit 3 [K12880]
  alyref (125264768): THO complex subunit 4 [K12881]
  ncbp1 (125258886): nuclear cap-binding protein subunit 1 [K12882]
  ncbp2 (125258964): nuclear cap-binding protein subunit 2 [K12883]
  eif4a3 (125256676): eukaryotic initiation factor 4A-III [K13025; EC 5.6.2.7]
  pnn (125268568): pinin [K13114]
  snupn (125246532): snurportin-1 [K13151]
  srrm1 (125268804): serine/arginine repetitive matrix protein 1 [K13171]
  thoc5 (125247236): THO complex subunit 5 [K13174]
  thoc6 (125277434): THO complex subunit 6 [K13175]
  thoc7 (125257047): THO complex subunit 7 [K13176]
  sec13 (125253344): protein SEC13 homolog [K14004]
  nxf1b (125253316): nuclear RNA export factor 1 [K14284]
  nxf1a (125275664): nuclear RNA export factor 1 isoform X1 [K14284]
  nxt2 (125258674): NTF2-related export protein 2 isoform X1 [K14285]
  xpot (125244352): exportin-T [K14288]
  125277464: exportin-5-like isoform X1 [K14289]
  125277465: exportin-5-like isoform X1 [K14289]
  xpo1b (125268763): exportin-1 isoform X1 [K14290]
  xpo1a (125271810): exportin-1 [K14290]
  phax (125255378): phosphorylated adapter RNA export protein [K14291]
  kpnb1 (125274638): importin subunit beta-1 [K14293]
  pym1 (125279798): partner of Y14 and mago [K14294]
  nup50 (125244760): nuclear pore complex protein Nup50 [K14295]
  nup153 (125275105): nuclear pore complex protein Nup153 [K14296]
  nup98 (125253203): nuclear pore complex protein Nup98-Nup96 isoform X1 [K14297]
  rae1 (125278099): mRNA export factor [K14298]
  125243714: nucleoporin SEH1 [K14299]
  seh1l (125275194): nucleoporin SEH1 isoform X1 [K14299]
  nup133 (125271748): nuclear pore complex protein Nup133 [K14300]
  nup107 (125246239): nuclear pore complex protein Nup107 [K14301]
  nup37 (125244975): nucleoporin Nup37 [K14302]
  nup160 (125247716): nuclear pore complex protein Nup160 [K14303]
  nup85 (125274026): nuclear pore complex protein Nup85 [K14304]
  nup43 (125277748): nucleoporin Nup43 [K14305]
  nup62l (125259128): nuclear pore complex protein Nup62 [K14306]
  nup58 (125258607): nucleoporin p58/p45 [K14307]
  nup54 (125252492): nuclear pore complex protein Nup54 [K14308]
  nup93 (125254207): nuclear pore complex protein Nup93 [K14309]
  nup205 (125254300): nuclear pore complex protein Nup205 isoform X1 [K14310]
  nup188 (125252518): nuclear pore complex protein Nup188 [K14311]
  nup155 (125262543): nuclear pore complex protein Nup155 [K14312]
  nup35 (125270061): nuclear pore complex protein Nup53 [K14313]
  nup210 (125244981): nuclear pore complex protein Nup210 [K14314]
  125280817: nuclear pore complex protein Nup210 [K14314]
  ndc1 (125250068): nucleoporin NDC1 [K14315]
  pom121 (125262722): nuclear pore complex protein Nup121 [K14316]
  nup214 (125267866): nuclear pore complex protein Nup214 [K14317]
  nup88 (125267688): nuclear pore complex protein Nup88 [K14318]
  rangap1b (125255046): Ran GTPase-activating protein 1 [K14319]
  125261924: Ran GTPase-activating protein 1 [K14319]
  125265313: Ran GTPase-activating protein 1 [K14319]
  aaas (125269646): aladin [K14320]
  nup42 (125276032): nucleoporin-like protein 2 [K14321]
  casc3 (125272951): protein CASC3 [K14323]
  sap18 (125270532): histone deacetylase complex subunit SAP18 [K14324]
  rnps1 (125259611): RNA-binding protein with serine-rich domain 1 [K14325]
  upf1 (125250043): regulator of nonsense transcripts 1 isoform X1 [K14326; EC 5.6.2.5, 5.6.2.3]
  upf2 (125244697): regulator of nonsense transcripts 2 [K14327]
  upf3b (125258892): regulator of nonsense transcripts 3 [K14328]
  upf3a (125270164): regulator of nonsense transcripts 3 [K14328]
  kpna5 (125243126): importin subunit alpha-6 [K15042]
  kpna6 (125274791): importin subunit alpha-7 [K15042]
  kpna2 (125250795): importin subunit alpha-1 [K15043]
  kpna7 (125258742): importin subunit alpha-8 [K15043]
  tnpo3 (125244781): transportin-3 [K15436]
  cse1l (125256473): LOW QUALITY PROTEIN: exportin-2 [K18423]
  xpo7 (125259143): exportin-7 [K18460]
  ddx19b (125256454): LOW QUALITY PROTEIN: ATP-dependent RNA helicase DDX19B [K18655; EC 5.6.2.7]
  ddx19a (125259931): ATP-dependent RNA helicase DDX19A isoform X1 [K18655; EC 5.6.2.7]
  gle1 (125279345): nucleoporin GLE1 [K18723]
  tnpo2a (125264213): transportin-2 [K18727]
  tnpo2b (125271751): transportin-2 [K18727]
  tnpo1 (125267190): transportin-1 isoform X1 [K18752]
  ipo8 (125245483): importin-8 [K18755]
  ipo4 (125257909): LOW QUALITY PROTEIN: importin-4 [K20221]
  ipo5 (125272796): importin-5 [K20222]
  ipo7 (125265771): importin-7 isoform X1 [K20223]
  ipo9 (125257170): importin-9 isoform X1 [K20224]
  tmem33 (125258866): transmembrane protein 33 [K20724]
  kpna4 (125248191): importin subunit alpha-4/3 [K23583]
  kpna3 (125271985): importin subunit alpha-4/3 [K23583]
  kpna1 (125257808): importin subunit alpha-5 isoform X1 [K23940]
  ahctf1 (125268591): protein ELYS [K25129]
  ipo11 (125279653): importin-11 [K25201]
  xpo4 (125270521): exportin-4 [K25203]
  xpo6 (125262295): exportin-6 [K25204]

The pathway described above: Nucleocytoplasmic transport - Megalobrama amblycephala (Wuchang bream)
KEGG pathway mamb03013
Class: Genetic Information Processing > Translation
